Organism: Cupriavidus taiwanensis LMG 19424. Proteins placed by automatic annotation (unreviewed entries).

Sub-pathway: XMP from IMP
Step 1 of 1: IMP dehydrogenase (EC 1.1.1.205). Genes: guaB (RALTA_A1666, B3R292)
  IMP + NAD(+) + H2O = XMP + NADH + H(+) [RHEA:11708]

Pathway: XMP biosynthesis via de novo pathway (purine metabolism) in Cupriavidus taiwanensis LMG 19424.
